# Chromatin organisation > organelle machinery > DNA homeostasis

Organism: Beta vulgaris subsp. vulgaris
Source: MapMan bin assignment (MapMan store resource 534)

Chromatin organisation > organelle machinery > DNA homeostasis > DNA exonuclease (DPD1) (1):
- bv4_076570_zikj

Identifier: 12.7.3
Parent bin: Chromatin organisation > organelle machinery
Child terms with annotated genes: Chromatin organisation > organelle machinery > DNA homeostasis > DNA exonuclease (DPD1) (1)
